Organism: Volvox carteri. PlantSEED functional roles with their genes and reactions; genes were assigned by protein similarity to curated Arabidopsis enzymes.

Aspartate aminotransferase (EC 2.6.1.1)
  genes: Vocar20003594m, Vocar20006194m, Vocar20009272m
  2-Oxoglutarate + L-Tyrosine <=> L-Glutamate + p-hydroxyphenylpyruvate
  2-Oxoglutarate + L-Phenylalanine <=> L-Glutamate + Phenylpyruvate
  2-Oxoglutarate + L-Aspartate <=> L-Glutamate + Oxaloacetate
Histidinol-phosphate aminotransferase (EC 2.6.1.9)
  genes: Vocar20000093m
  2-Oxoglutarate + L-histidinol-phosphate <=> L-Glutamate + imidazole acetol-phosphate
  2-Oxoglutarate + L-Tyrosine <=> L-Glutamate + p-hydroxyphenylpyruvate
Glutamate--prephenate aminotransferase (EC 2.6.1.79)
  genes: Vocar20009272m
  2-Oxoglutarate + Pretyrosine <=> L-Glutamate + Prephenate
Prephenate dehydratase (EC 4.2.1.51)
  genes: Vocar20002741m
  H+ + Prephenate => H2O + CO2 + Phenylpyruvate
Arogenate dehydratase (EC 4.2.1.91)
  genes: Vocar20002803m, Vocar20002741m
  H+ + Pretyrosine => H2O + CO2 + L-Phenylalanine
Arogenate dehydrogenase (EC 1.3.1.78)
  genes: Vocar20002496m
  NADP + Pretyrosine => NADPH + CO2 + L-Tyrosine
Chorismate mutase III (EC 5.4.99.5)
  genes: Vocar20000545m
  Chorismate => Prephenate

PlantSEED subsystem: Tyrosine and phenylalanine metabolism.
Class: Amino acids
MetaCyc pathways covered: L-tyrosine biosynthesis II; L-phenylalanine biosynthesis II; L-tyrosine biosynthesis I